Gut microbiome atlas model msp_0510: Ubiquinone and other terpenoid-quinone biosynthesis
Organism: [Clostridium] glycyrrhizinilyticum (metagenomic species pangenome msp_0510)
5 reactions.
The model file names no subsystems; reactions are grouped by the subsystem or pathway that their identifiers have in BiGG, VMH, KEGG or MetaCyc, so a group may be only a fragment of its pathway.

- 2-Oxoglutarate + L-Tyrosine <-> L-Glutamate + p-hydroxyphenylpyruvate in the cytosol. L-Tyrosine:2-oxoglutarate aminotransferase (EC 2.6.1.1, 2.6.1.1, 2.6.1.9, 2.6.1.5, 2.6.1.57, 2.6.1.9), no gene assigned.
- ATP + CoA + H+ + Succinylbenzoate -> PPi + AMP + Succinylbenzoyl-CoA in the cytosol. O-Succinylbenzoate:CoA ligase (AMP-forming) (EC 6.2.1.26), no gene assigned.
- 1-4-Dihydroxy-2-naphthoate + Phytyl diphosphate -> CO2 + PPi + H+ + Demethylphylloquinone in the cytosol. rxn04673 (EC 2.5.1.-), no gene assigned.
- 2-Oxoglutarate + H+ + Isochorismate -> CO2 + 2-Succinyl-5-enolpyruvyl-6-hydroxy-3-cyclohexene-1-carboxylate in the cytosol. 2-succinyl-5-enolpyruvyl-6-hydroxy-3-cyclohexene-1-carboxylate (EC 2.2.1.9), no gene assigned.
- 2-Succinyl-5-enolpyruvyl-6-hydroxy-3-cyclohexene-1-carboxylate -> Pyruvate + SHCHC in the cytosol. 2-succinyl-6-hydroxy-2,4-cyclohexadiene-1-carboxylate synthase (EC 4.2.99.20), no gene assigned.